Pantothenate and CoA biosynthesis - Paenibacillus odorifer
KEGG pathway pod00770
Organism: Paenibacillus odorifer (Prokaryotes > Bacteria > Bacilli > Paenibacillus)
Projected from a reference pathway through KEGG orthologs, so not all of it need apply to this organism.
Class: Metabolism > Metabolism of cofactors and vitamins

Pantothenate biosynthesis, valine/L-aspartate => pantothenate (module M00119, complete in this genome)
1. L-Valine <=> 3-Methyl-2-oxobutanoic acid. L-Valine + 2-Oxoglutarate <=> 3-Methyl-2-oxobutanoic acid + L-Glutamate (R01214, EC 2.6.1.42). Catalysed by branched-chain amino acid aminotransferase: PODO_24425.
2. 3-Methyl-2-oxobutanoic acid => 2-Dehydropantoate. 5,10-Methylenetetrahydrofolate + 3-Methyl-2-oxobutanoic acid + H2O <=> Tetrahydrofolate + 2-Dehydropantoate (R01226, EC 2.1.2.11). Catalysed by 3-methyl-2-oxobutanoate hydroxymethyltransferase: PODO_20435.
3. 2-Dehydropantoate <=> (R)-Pantoate. (R)-Pantoate + NADP+ <=> 2-Dehydropantoate + NADPH + H+ (R02472, EC 1.1.1.169). Catalysed by 2-dehydropantoate 2-reductase: PODO_10570, PODO_23415, PODO_15300, PODO_16480.
4. New starting compound: L-Aspartate => beta-Alanine. L-Aspartate <=> beta-Alanine + CO2 (R00489, EC 4.1.1.11). Catalysed by aspartate 1-decarboxylase: PODO_20425.
5. (R)-Pantoate + beta-Alanine => Pantothenate. ATP + (R)-Pantoate + beta-Alanine <=> AMP + Diphosphate + Pantothenate (R02473, EC 6.3.2.1). Catalysed by pantoate--beta-alanine ligase: PODO_20430.

Coenzyme A biosynthesis, pantothenate => CoA (module M00120, complete in this genome)
1. Pantothenate => D-4'-Phosphopantothenate. ATP + Pantothenate <=> ADP + D-4'-Phosphopantothenate (R03018, EC 2.7.1.33). Catalysed by type I pantothenate kinase: PODO_09645; type III pantothenate kinase: PODO_00370.
2. D-4'-Phosphopantothenate => (R)-4'-Phosphopantothenoyl-L-cysteine. CTP + D-4'-Phosphopantothenate + L-Cysteine <=> CMP + Diphosphate + (R)-4'-Phosphopantothenoyl-L-cysteine (R04231, EC 6.3.2.5). Catalysed by phosphopantothenoylcysteine decarboxylase / phosphopantothenate---cysteine ligase: PODO_12355.
3. (R)-4'-Phosphopantothenoyl-L-cysteine => Pantetheine 4'-phosphate. (R)-4'-Phosphopantothenoyl-L-cysteine <=> Pantetheine 4'-phosphate + CO2 (R03269, EC 4.1.1.36). Catalysed by phosphopantothenoylcysteine decarboxylase / phosphopantothenate---cysteine ligase: PODO_12355.
4. Pantetheine 4'-phosphate <=> Dephospho-CoA. ATP + Pantetheine 4'-phosphate <=> Diphosphate + Dephospho-CoA (R03035, EC 2.7.7.3). Catalysed by pantetheine-phosphate adenylyltransferase: coaD (PODO_13385).
5. Dephospho-CoA => CoA. ATP + Dephospho-CoA <=> ADP + CoA (R00130, EC 2.7.1.24). Catalysed by dephospho-CoA kinase: PODO_09525.

Pyrimidine degradation, uracil => beta-alanine, thymine => 3-aminoisobutanoate (module M00046, complete in this genome)
1. Uracil <=> 5,6-Dihydrouracil. 5,6-Dihydrouracil + NAD+ <=> Uracil + NADH + H+ (R00977, EC 1.3.1.1). Catalysed by dihydropyrimidine dehydrogenase (NAD+) subunit PreT: PODO_29195; dihydropyrimidine dehydrogenase (NAD+) subunit PreA: PODO_29190.
2. 5,6-Dihydrouracil => 3-Ureidopropionate. 5,6-Dihydrouracil + H2O <=> 3-Ureidopropionate (R02269, EC 3.5.2.2). Catalysed by dihydropyrimidinase: PODO_29185.
3. 3-Ureidopropionate => beta-Alanine. 3-Ureidopropionate + H2O <=> beta-Alanine + CO2 + Ammonia (R00905, EC 3.5.1.6). Catalysed by beta-ureidopropionase / N-carbamoyl-L-amino-acid hydrolase: PODO_01315.
4. New starting compound: Thymine => (R)-5,6-Dihydrothymine. (R)-5,6-Dihydrothymine + NAD+ <=> Thymine + NADH + H+ (R11026, EC 1.3.1.1). Catalysed by dihydropyrimidine dehydrogenase (NAD+) subunit PreT: PODO_29195; dihydropyrimidine dehydrogenase (NAD+) subunit PreA: PODO_29190.
5. (R)-5,6-Dihydrothymine => (R)-3-Ureidoisobutyrate. (R)-5,6-Dihydrothymine + H2O <=> (R)-3-Ureidoisobutyrate (R03055, EC 3.5.2.2). Catalysed by dihydropyrimidinase: PODO_29185.
6. (R)-3-Ureidoisobutyrate => (R)-3-Amino-2-methylpropanoate. (R)-3-Ureidoisobutyrate + H2O <=> (R)-3-Amino-2-methylpropanoate + CO2 + Ammonia (R04666, EC 3.5.1.6). Catalysed by beta-ureidopropionase / N-carbamoyl-L-amino-acid hydrolase: PODO_01315.

Further reactions
* 3-Aminopropanal => beta-Alanine. 3-Aminopropanal + NAD+ + H2O <=> beta-Alanine + NADH + H+ (R00904, EC 1.2.1.3). Catalysed by aldehyde dehydrogenase (NAD+): PODO_29355.
* CoA + Apo-[acyl-carrier protein] => Acyl-carrier protein + Adenosine 3',5'-bisphosphate. CoA + Apo-[acyl-carrier protein] <=> Adenosine 3',5'-bisphosphate + Acyl-carrier protein (R01625, EC 2.7.8.7). Catalysed by holo-[acyl-carrier protein] synthase: PODO_03020.
* Pyruvate => (S)-2-Acetolactate. (S)-2-Acetolactate + CO2 <=> 2 Pyruvate (R00226, EC 2.2.1.6). Catalysed by acetolactate synthase I/II/III large subunit: PODO_20800, PODO_06355, PODO_14395; acetolactate synthase I/III small subunit: PODO_06360.
* (S)-2-Acetolactate => (R)-2,3-Dihydroxy-3-methylbutanoate. (R)-2,3-Dihydroxy-3-methylbutanoate + NADP+ <=> (S)-2-Acetolactate + NADPH + H+ (R04439, EC 1.1.1.86). Catalysed by ketol-acid reductoisomerase: PODO_06365.
* (R)-2,3-Dihydroxy-3-methylbutanoate => 3-Methyl-2-oxobutanoic acid. (R)-2,3-Dihydroxy-3-methylbutanoate <=> 3-Methyl-2-oxobutanoic acid + H2O (R04441, EC 4.2.1.9). Catalysed by dihydroxy-acid dehydratase: PODO_08100.
* Pantetheine => Pantetheine 4'-phosphate. ATP + Pantetheine <=> ADP + Pantetheine 4'-phosphate (R02971, EC 2.7.1.33). Catalysed by type I pantothenate kinase: PODO_09645; type III pantothenate kinase: PODO_00370.
* N-((R)-Pantothenoyl)-L-cysteine => (R)-4'-Phosphopantothenoyl-L-cysteine. ATP + N-((R)-Pantothenoyl)-L-cysteine <=> ADP + (R)-4'-Phosphopantothenoyl-L-cysteine (R04391, EC 2.7.1.33). Catalysed by type I pantothenate kinase: PODO_09645; type III pantothenate kinase: PODO_00370.

Modules complete in this genome
* Valine/isoleucine biosynthesis, pyruvate => valine / 2-oxobutanoate => isoleucine (M00019)
* Pyrimidine degradation, uracil => beta-alanine, thymine => 3-aminoisobutanoate (M00046)
* Pantothenate biosynthesis, valine/L-aspartate => pantothenate (M00119)
* Coenzyme A biosynthesis, pantothenate => CoA (M00120)
